# Oxidative phosphorylation - Shewanella halotolerans
KEGG pathway shao00190
Organism: Shewanella halotolerans (Prokaryotes > Bacteria > other Gammaproteobacteria > Shewanella)
Projected from a reference pathway through KEGG orthologs, so not all of it need apply to this organism.
Only part of this genome's gene assignments is listed here.
Class: Metabolism > Energy metabolism

Reactions:
  Succinate + Quinone => Fumarate + Hydroquinone. Quinone + Succinate <=> Hydroquinone + Fumarate (R02164, EC 1.3.5.1). Catalysed by succinate dehydrogenase flavoprotein subunit: K0H81_01745; succinate dehydrogenase flavoprotein subunit: sdhA (K0H81_11580); succinate dehydrogenase iron-sulfur subunit: K0H81_11575; succinate dehydrogenase cytochrome b subunit: sdhC (K0H81_11590); succinate dehydrogenase membrane anchor subunit: sdhD (K0H81_11585); succinate dehydrogenase iron-sulfur subunit: K0H81_01750; succinate dehydrogenase subunit C: K0H81_01735.

Other genes on the map:
  ccoN (K0H81_09805): cytochrome-c oxidase, cbb3-type subunit I [K00404; EC 7.1.1.9]
  ccoO (K0H81_09800): cytochrome-c oxidase, cbb3-type subunit II [K00405]
  ccoP (K0H81_09790): cytochrome-c oxidase, cbb3-type subunit III [K00406]
  K0H81_09795: cytochrome c oxidase cbb3-type subunit IV [K00407]
  petA (K0H81_02975): ubiquinol-cytochrome c reductase iron-sulfur subunit [K00411; EC 7.1.1.8]
  K0H81_02980: ubiquinol-cytochrome c reductase cytochrome b subunit [K00412]
  K0H81_02985: ubiquinol-cytochrome c reductase cytochrome c1 subunit [K00413]
  cydX (K0H81_13525): cytochrome bd-I oxidase subunit CydX [K00424; EC 7.1.1.7]
  K0H81_13535: cytochrome ubiquinol oxidase subunit I [K00425; EC 7.1.1.7]
  cydB (K0H81_13530): cytochrome d ubiquinol oxidase subunit II [K00426; EC 7.1.1.7]
  ppk1 (K0H81_04180): polyphosphate kinase 1 [K00937; EC 2.7.4.1]
  atpB (K0H81_20130): F-type H+-transporting ATPase subunit a [K02108]
  atpF (K0H81_20120): F-type H+-transporting ATPase subunit b [K02109]
  atpE (K0H81_20125): F-type H+-transporting ATPase subunit c [K02110]
  atpA (K0H81_20110): F0F1 ATP synthase subunit alpha [K02111; EC 7.1.2.2, 7.2.2.1]
  atpD (K0H81_20100): F0F1 ATP synthase subunit beta [K02112; EC 7.1.2.2, 7.2.2.1]
  atpH (K0H81_20115): F-type H+-transporting ATPase subunit delta [K02113]
  atpC (K0H81_20095): F-type H+-transporting ATPase subunit epsilon [K02114]
  atpG (K0H81_20105): F-type H+-transporting ATPase subunit gamma [K02115]
  cyoE (K0H81_00580): heme o synthase [K02257; EC 2.5.1.141]
  cyoE (K0H81_01935): heme o synthase [K02257; EC 2.5.1.141]
  K0H81_00585: COX15/CtaA family protein [K02259; EC 1.17.99.9]
  ctaD (K0H81_00615): cytochrome c oxidase subunit I [K02274; EC 7.1.1.9]
  coxB (K0H81_00620): cytochrome c oxidase subunit II [K02275; EC 7.1.1.9]
  K0H81_00605: cytochrome c oxidase subunit 3 [K02276; EC 7.1.1.9]
  cyoA (K0H81_01915): ubiquinol oxidase subunit II [K02297; EC 7.1.1.3]
  cyoB (K0H81_01920): cytochrome o ubiquinol oxidase subunit I [K02298; EC 7.1.1.3]
  cyoC (K0H81_01925): cytochrome o ubiquinol oxidase subunit III [K02299]
  cyoD (K0H81_01930): cytochrome o ubiquinol oxidase subunit IV [K02300]
  K0H81_08680: NAD(P)/FAD-dependent oxidoreductase [K03885; EC 1.6.5.9]
  K0H81_14265: NAD(P)/FAD-dependent oxidoreductase [K03885; EC 1.6.5.9]
  K0H81_09855: manganese-dependent inorganic pyrophosphatase [K15986; EC 3.6.1.1]

Modules complete in this genome:
  Cytochrome c oxidase, cbb3-type (M00156)
  Cytochrome bd ubiquinol oxidase (M00153)
  Succinate dehydrogenase, prokaryotes (M00149)
  Cytochrome bc1 complex respiratory unit (M00151)
  Cytochrome c oxidase, prokaryotes (M00155)
  Cytochrome o ubiquinol oxidase (M00417)
  F-type ATPase, prokaryotes and chloroplasts (M00157)
